Pathway: Arginine biosynthesis - Thermus brevis PS18
KEGG pathway tbf00220
Organism: Thermus brevis PS18
The steps and any description are KEGG's general ones. This genome's genes are matched to them by orthology.
Only part of this genome's gene assignments is listed here.
Class: Metabolism > Amino acid metabolism

[Urea cycle (module M00029, partly present)]
Step 1: Ammonia => Carbamoyl phosphate. Reaction R00149.
Step 2: Carbamoyl phosphate + L-Ornithine => L-Citrulline. Carbamoyl phosphate + L-Ornithine <=> Orthophosphate + L-Citrulline (R01398, EC 2.1.3.3). Catalysed by ornithine carbamoyltransferase: argF (KQ693_10920).
Step 3: L-Citrulline + L-Aspartate => N-(L-Arginino)succinate. Reaction R01954.
Step 4: N-(L-Arginino)succinate => L-Arginine + Fumarate. N-(L-Arginino)succinate <=> Fumarate + L-Arginine (R01086, EC 4.3.2.1). Catalysed by argininosuccinate lyase: argH (KQ693_03960).
Step 5: L-Arginine => L-Ornithine + Urea. L-Arginine + H2O <=> L-Ornithine + Urea (R00551, EC 3.5.3.1). Catalysed by arginase: rocF (KQ693_05570).

[Further reactions]
N-Acetyl-L-glutamate => N-Acetyl-L-glutamate 5-phosphate. ATP + N-Acetyl-L-glutamate <=> ADP + N-Acetyl-L-glutamate 5-phosphate (R02649, EC 2.7.2.8). Catalysed by acetylglutamate kinase: argB (KQ693_02910).
N-Acetyl-L-glutamate 5-phosphate => N-Acetyl-L-glutamate 5-semialdehyde. N-Acetyl-L-glutamate 5-semialdehyde + Orthophosphate + NADP+ <=> N-Acetyl-L-glutamate 5-phosphate + NADPH + H+ (R03443, EC 1.2.1.38). Catalysed by N-acetyl-gamma-glutamyl-phosphate reductase: argC (KQ693_10910).
L-Glutamine => Carbamoyl phosphate. 2 ATP + L-Glutamine + HCO3- + H2O <=> 2 ADP + Orthophosphate + L-Glutamate + Carbamoyl phosphate (R00575, EC 6.3.5.5). Catalysed by carbamoyl-phosphate synthase large subunit: carB (KQ693_10040); carbamoyl-phosphate synthase small subunit: carA (KQ693_03980).
LysW-L-glutamate => LysW-L-glutamyl 5-phosphate. LysW-L-glutamate + ATP <=> LysW-L-glutamyl 5-phosphate + ADP (R10930, EC 2.7.2.19). Catalysed by [amino group carrier protein]-L-2-aminoadipate/L-glutamate 6-kinase: KQ693_03580.
LysW-L-glutamyl 5-phosphate => LysW-L-glutamate 5-semialdehyde. LysW-L-glutamyl 5-phosphate + NADPH + H+ <=> LysW-L-glutamate 5-semialdehyde + NADP+ + Orthophosphate (R10931, EC 1.2.1.106). Catalysed by [amino group carrier protein]-6-phospho-L-2-aminoadipate/5-phospho-L-glutamate reductase: argC (KQ693_03575).
L-Glutamine => Ammonia. L-Glutamine + H2O <=> L-Glutamate + Ammonia (R00256, EC 6.3.5.5). Catalysed by carbamoyl-phosphate synthase large subunit: carB; carbamoyl-phosphate synthase small subunit: carA.
Urea => Ammonia + HCO3-. Urea + 2 H2O <=> HCO3- + 2 Ammonia (R13420, EC 3.5.1.5). Catalysed by urease subunit alpha: ureC (KQ693_09205).
2-Oxoglutarate => L-Glutamate. L-Aspartate + 2-Oxoglutarate <=> Oxaloacetate + L-Glutamate (R00355, EC 2.6.1.1). Catalysed by aspartate aminotransferase: aspC (KQ693_02295).
